jasmonic acid biosynthesis in Hapterophycus canaliculatus
Subsystem of phaeogem Hapterophycus canaliculatus MALE, a genome-scale metabolic model of Hapterophycus canaliculatus. It holds 3 reactions and 10 genes.

- H+ + NADPH + (15Z)-12-oxophyto-10,15-dienoate → NADP+ + 3-oxo-2-(cis-2'-pentenyl)-cyclopentane-1-octanoate in the cytosol. 8-[(1R,2R)-3-oxo-2-{(Z)-pent-2-enyl}cyclopentyl]octanoate:NADP+, encoded by H_canaliculatus_M_contigs7143_2_1.
- dioxygen + α-linolenate → 13(S)-HPOTE in the cytosol. rxn07659, encoded by (H_canaliculatus_M_contigs13353_1_1) or (H_canaliculatus_M_contigs21628_1_1) or (H_canaliculatus_M_contigs58207_1_1) or (H_canaliculatus_M_contigs21628_1_1 and H_canaliculatus_M_contigs43810_1_1) or (H_canaliculatus_M_contigs32311_1_1 and H_canaliculatus_M_contigs4626_1_1 and H_canaliculatus_M_contigs11115_1_3).
- 13(S)-HPOTE → H2O + (9Z,13S,15Z)-12,13-epoxyoctadeca-9,11,15-trienoate in the cytosol. (9Z,11E,14Z)-(13S)-hydroperoxyoctadeca-9,11,14-trienoate, encoded by (H_canaliculatus_M_contigs9580_1_1) or (H_canaliculatus_M_contigs19055_1_1).

Genes: H_canaliculatus_M_contigs7143_2_1, H_canaliculatus_M_contigs13353_1_1, H_canaliculatus_M_contigs21628_1_1, H_canaliculatus_M_contigs58207_1_1, H_canaliculatus_M_contigs43810_1_1, H_canaliculatus_M_contigs32311_1_1, H_canaliculatus_M_contigs4626_1_1, H_canaliculatus_M_contigs11115_1_3, H_canaliculatus_M_contigs9580_1_1, H_canaliculatus_M_contigs19055_1_1